206043.3 (emmamglass/ProbioticsAndWomensHealth): Phenylalanine metabolism
Organism: Actinomyces oricola
11 reactions and 15 genes.
The model file names no subsystems; reactions are grouped by the subsystem or pathway that their identifiers have in BiGG, VMH, KEGG or MetaCyc, so a group may be only a fragment of its pathway.
Gene identifiers with a prefix, such as air:NCTC12972_00633, appear to be sequence matches in KEGG and can belong to other species.

1. Phenylalanine Transaminase (rxn38254_c), EC 2.6.1.1, 2.6.1.5, 2.6.1.57
   L-Glutamate + Phenylpyruvate <=> 2-Oxoglutarate + L-Phenylalanine  (cytosol)
   Genes: air:NCTC12972_00633 or ard:AXF14_04245 or dra:DR_0623 or aos:AXE84_02305

2. 2-phenylacetamide amidohydrolase (rxn32389_c), EC 3.5.1.4
   2-Phenylacetamide + H2O + H+ <=> PACT + NH3  (cytosol)
   Genes: vei:Veis_0353 or lagg:B0E33_10030

3. Phenylacetate-Coa Ligase (rxn30045_c), EC 6.2.1.30
   ATP + CoA + PACT => Phenylacetyl-CoA + PPi + AMP + 2 H+  (cytosol)
   Genes: dalk:DSCA_28400 or dov:DSCO28_35770 or dwd:DSCW_47150

4. Phenylacetyl-Coa:Oxygen Oxidoreductase (1,2-Epoxidizing) (rxn16679_c), EC 1.14.13.149
   NADPH + O2 + H+ + Phenylacetyl-CoA => 2-(1,2-Epoxy-1,2-dihydrophenyl)acetyl-CoA + H2O + NADP  (cytosol)
   Genes: keb:GXN75_05585

5. trans-Cinnamate,NADH:oxygen oxidoreductase (2,3-hydroxylating) (rxn04598_c), EC 1.14.12.19
   (E)-Cinnamate + NADH + O2 + H+ => cis-3-(3-Carboxyethenyl)-3,5-cyclohexadiene-1,2-diol + NAD  (cytosol)
   Genes: cez:CBP52_08885

6. 3-phenylpropanoate,NADH:oxygen oxidoreductase (2,3-hydroxylating) (rxn04597_c), EC 1.14.12.19
   Phenylpropanoate + NADH + O2 + H+ => cis-3-(3-carboxyethyl)-3,5-cyclohexadiene-1,2-diol + NAD  (cytosol)
   Genes: cez:CBP52_08885

7. N-Benzoylglycine amidohydrolase (rxn01037_c), EC 3.5.1.32
   Hippurate + H2O <=> Glycine + Benzoate  (cytosol)
   Genes: rhy:RD110_18135

8. Caffeoyl-CoA O-methyltransferase (rxn33688_c), EC 2.1.1.104
   Caffeoyl-CoA + S-Adenosyl-L-methionine <=> Feruloyl-CoA + S-Adenosyl-homocysteine + H+  (cytosol)
   Genes: mhd:Marky_1547

9. 2-hydroxy-6-ketononotrienedioate hydrolase (rxn04604_c), EC 3.7.1.-, 3.7.1.14
   2-Hydroxy-6-ketononatrienedioate + H2O => Oxopent-4-enoate + H+ + Fumarate  (cytosol)
   Genes: gfe:Gferi_14045

10. 2-Hydroxy-6-Oxonona-2,4-Diene-1,9-Dioate Succinylhydrolase (rxn01895_c), EC 3.7.1.-, 3.7.1.14
   2-Hydroxy-6-oxonona-2,4-diene-1,9-dioate + H2O => Succinate + H+ + Oxopent-4-enoate  (cytosol)
   Genes: gfe:Gferi_14045

11. 2,3-Dehydroadipyl-Coa Hydratase (rxn37816_c), EC 4.2.1.17
   (3S)-3-Hydroxyadipyl-CoA <=> 5-Carboxy-2-pentenoyl-CoA + H2O  (cytosol)
   Genes: dex:HWD60_13890